Pathway: Teichoic acid biosynthesis - Leucobacter luti
KEGG pathway llut00552
Organism: Leucobacter luti (Prokaryotes > Bacteria > Actinomycetota > Leucobacter)
The steps and any description are KEGG's general ones. This genome's genes are matched to them by orthology.
Class: Metabolism > Glycan biosynthesis and metabolism

Reactions
* di-trans,poly-cis-Undecaprenyl diphosphate => di-trans,poly-cis-Undecaprenyl phosphate. di-trans,poly-cis-Undecaprenyl diphosphate + H2O <=> di-trans,poly-cis-Undecaprenyl phosphate + Orthophosphate (R05627, EC 3.6.1.27). Catalysed by undecaprenyl-diphosphatase: K1X41_02095.
* UDP-N-acetyl-D-glucosamine + di-trans,poly-cis-Undecaprenyl phosphate => N-Acetyl-alpha-D-glucosaminyl-diphospho-ditrans,octacis-undecaprenol. UDP-N-acetyl-D-glucosamine + di-trans,poly-cis-Undecaprenyl phosphate <=> N-Acetyl-alpha-D-glucosaminyl-diphospho-ditrans,octacis-undecaprenol + UMP (R12859, EC 2.7.8.33). Catalysed by UDP-GlcNAc:undecaprenyl-phosphate/decaprenyl-phosphate GlcNAc-1-phosphate transferase: K1X41_14020.

Other genes on the map
* K1X41_06480: LCP family protein [K01005; EC 2.7.8.-]
